MapMan bin: RNA processing > RNA modification > mRNA methylation > N6-methyladenosine demethylation
Species: Cucumis sativus L.
Database: MapMan bin assignment (PLAZA 5.0)
Identifier: 16.5.8.3
Parent bin: RNA processing > RNA modification > mRNA methylation
Child terms with annotated genes: RNA processing > RNA modification > mRNA methylation > N6-methyladenosine demethylation > demethylase (ALKBH9) (1); RNA processing > RNA modification > mRNA methylation > N6-methyladenosine demethylation > demethylase (ALKBH10) (1)

RNA processing > RNA modification > mRNA methylation > N6-methyladenosine demethylation > demethylase (ALKBH9) (1):
- CsaV3_6G047040

RNA processing > RNA modification > mRNA methylation > N6-methyladenosine demethylation > demethylase (ALKBH10) (1):
- CsaV3_7G028530
